MapMan bin: Protein homeostasis > ubiquitin-proteasome system > ubiquitin-fold protein deconjugation > ubiquitin deconjugation > UCH deubiquitinase activities
Species: Malus domestica
Database: MapMan bin assignment (PLAZA 5.0)
Identifier: 19.2.3.1.3
Parent bin: Protein homeostasis > ubiquitin-proteasome system > ubiquitin-fold protein deconjugation > ubiquitin deconjugation
Child terms with annotated genes: Protein homeostasis > ubiquitin-proteasome system > ubiquitin-fold protein deconjugation > ubiquitin deconjugation > UCH deubiquitinase activities > deubiquitinase (UCH1/2) (3); Protein homeostasis > ubiquitin-proteasome system > ubiquitin-fold protein deconjugation > ubiquitin deconjugation > UCH deubiquitinase activities > deubiquitinase (UCH3) (2)

Protein homeostasis > ubiquitin-proteasome system > ubiquitin-fold protein deconjugation > ubiquitin deconjugation > UCH deubiquitinase activities > deubiquitinase (UCH1/2) (3):
MD13G1018500, MD16G1016200, MD09G1273300

Protein homeostasis > ubiquitin-proteasome system > ubiquitin-fold protein deconjugation > ubiquitin deconjugation > UCH deubiquitinase activities > deubiquitinase (UCH3) (2):
- MD04G1057500
- MD06G1051100
